Organism: Oryza nivara

Inferred computationally, by protein orthology, from the curated rice pathway; names of forms and residue numbers follow that pathway's proteins.

Steps, following the curated links (steps without a link are placed after those that make their inputs):

Step 1: Glutaminase
Equation: L-Gln + H2O → L-Glu + NH3
Location: cytosol
Enzyme or catalyst: glutaminase, glutaminase activity (EC 3.5.1.2)
Where:
  L-Gln = L-glutamine zwitterion
  L-Glu = L-glutamate(1-)
  glutaminase = any of ONIVA02G32390, ONIVA06G11720
Next: step 2

Step 2: glutamate 5-kinase
Equation: L-Glu + ATP → L-glutamate-5-phosphate + ADP
Location: cytosol
Enzyme or catalyst: ONIVA05G19810, glutamate 5-kinase activity (EC 2.7.2.11)
Where:
  L-glutamate-5-phosphate = L-gamma-glutamyl phosphate
Next: step 3

Step 3: glutamate-5-semialdehyde dehydrogenase
Equation: L-glutamate-5-phosphate + NADPH + H+ → L-Glu5S + Pi + NADP+
Location: cytosol
Enzyme or catalyst: ONIVA05G19810, glutamate-5-semialdehyde dehydrogenase (NADP+) activity (EC 1.2.1.41)
Where:
  L-Glu5S = L-glutamic 5-semialdehyde zwitterion
Next: step 5
Leads on, in another pathway, to: ornithine aminotransferase

Step 4: arginase
Equation: L-Arg + H2O → L-Orn + Urea
Location: cytosol
Enzyme or catalyst: ONIVA04G00290, arginase activity (EC 3.5.3.1)
Where:
  L-Arg = L-argininium(1+)
  L-Orn = L-ornithinium(1+)
Next: step 5, step 6
Leads on, in another pathway, to: ornithine carbamoyltransferase; ornithine aminotransferase; Conversion of L-Ornithine to L-citrulline

Step 5: ornithine aminotransferase (L-glutamate-5-semialdehyde to L-ornithine)
Equation: L-Glu + L-Glu5S → L-Orn + 2OG
Location: cytosol
Where:
  2OG = 2-oxoglutarate(2-)
Follows, from another pathway: ornithine carbamoyltransferase

Step 6: ornithine carbamoyltransferase (L-ornithine to L-citrulline)
Equation: L-Orn + CAP → L-Cit + Pi
Location: cytosol
Where:
  CAP = carbamoyl phosphate(2-)
  L-Cit = L-citrulline zwitterion
Follows, from another pathway: Synthesis of L-Ornithine catalyzed by acetyltransferase; Synthesis of L-Ornithine catalyzed by deacetylase; ornithine aminotransferase

Step 7: Proline dehydrogenase
Equation: FAD + L-Pro → FADH2 + 1PYR-5COOH
Location: mitochondrial matrix
Enzyme or catalyst: ONIVA10G20400, proline dehydrogenase activity (EC 1.5.5.2)
Where:
  L-Pro = L-proline zwitterion
  1PYR-5COOH = (S)-1-pyrroline-5-carboxylate
Leads on, in another pathway, to: 1-pyrroline-5-carboxylate dehydrogenase

Participating genes (5): ONIVA02G32390, ONIVA04G00290, ONIVA05G19810, ONIVA06G11720, ONIVA10G20400

Pathway: Citrulline biosynthesis
Plant Reactome R-ONI-1119495; GO: L-citrulline biosynthetic process (GO:0019240)

Parent pathway: Amino acid biosynthesis